MapMan bin: Protein homeostasis > protein quality control > cytosolic  Hsp70 chaperone system > co-chaperone (Hsp40)
Species: Daucus carota
Database: MapMan bin assignment (PLAZA 5.0)
Identifier: 19.1.5.2
Parent bin: Protein homeostasis > protein quality control > cytosolic  Hsp70 chaperone system

Genes assigned to this bin (12):
DCAR_003658, DCAR_006264, DCAR_009843, DCAR_012248, DCAR_013345, DCAR_014396, DCAR_016529, DCAR_018208, DCAR_024894, DCAR_028851, DCAR_028969, DCAR_029778
